Alanine, aspartate and glutamate metabolism - Tardibacter chloracetimidivorans
KEGG pathway sphj00250
Organism: Tardibacter chloracetimidivorans (Prokaryotes > Bacteria > Alphaproteobacteria > Tardibacter)
The steps and any description are KEGG's general ones. This genome's genes are matched to them by orthology.
Class: Metabolism > Amino acid metabolism

## Reactions
* Succinate semialdehyde => Succinate. Succinate semialdehyde + NAD+ + H2O <=> Succinate + NADH + H+ (R00713, EC 1.2.1.16, 1.2.1.24). Catalysed by succinate-semialdehyde dehydrogenase / glutarate-semialdehyde dehydrogenase: gabD (BSL82_08285); succinate-semialdehyde dehydrogenase: BSL82_13915.
* Succinate semialdehyde => Succinate. Succinate semialdehyde + NADP+ + H2O <=> Succinate + NADPH + H+ (R00714, EC 1.2.1.16, 1.2.1.79). Catalysed by succinate-semialdehyde dehydrogenase / glutarate-semialdehyde dehydrogenase: gabD; succinate-semialdehyde dehydrogenase: BSL82_13915.
* L-Glutamate <=> Ammonia + 2-Oxoglutarate. L-Glutamate + NAD+ + H2O <=> 2-Oxoglutarate + Ammonia + NADH + H+ (R00243, EC 1.4.1.2). Catalysed by glutamate dehydrogenase: BSL82_12085.
* L-Glutamate <=> Ammonia + 2-Oxoglutarate. L-Glutamate + NADP+ + H2O <=> 2-Oxoglutarate + Ammonia + NADPH + H+ (R00248, EC 1.4.1.13). Catalysed by glutamate synthase (NADPH) large chain: BSL82_03075; glutamate synthase (NADPH) small chain: gltD (BSL82_03070).
* L-Glutamine + 2-Oxoglutarate => L-Glutamate. 2 L-Glutamate + NADP+ <=> L-Glutamine + 2-Oxoglutarate + NADPH + H+ (R00114, EC 1.4.1.13). Catalysed by glutamate synthase (NADPH) large chain: BSL82_03075; glutamate synthase (NADPH) small chain: gltD.
* L-Glutamate => L-Glutamine. ATP + L-Glutamate + Ammonia <=> ADP + Orthophosphate + L-Glutamine (R00253, EC 6.3.1.2). Catalysed by glutamine synthetase: BSL82_12670.
* L-Glutamine => Ammonia + L-Glutamate. L-Glutamine + H2O <=> L-Glutamate + Ammonia (R00256, EC 3.5.1.2, 6.3.5.5). Catalysed by carbamoyl-phosphate synthase large subunit: BSL82_06310, BSL82_03145; carbamoyl-phosphate synthase small subunit: BSL82_06320; phosphoribosylformylglycinamidine synthase subunit PurQ / glutaminase: BSL82_06610.
* L-Glutamine => Carbamoyl phosphate. 2 ATP + L-Glutamine + HCO3- + H2O <=> 2 ADP + Orthophosphate + L-Glutamate + Carbamoyl phosphate (R00575, EC 6.3.5.5). Catalysed by carbamoyl-phosphate synthase large subunit: BSL82_06310, BSL82_03145; carbamoyl-phosphate synthase small subunit: BSL82_06320.
* L-Glutamine => D-Glucosamine 6-phosphate. L-Glutamine + D-Fructose 6-phosphate <=> L-Glutamate + D-Glucosamine 6-phosphate (R00768, EC 2.6.1.16). Catalysed by glutamine---fructose-6-phosphate transaminase (isomerizing): BSL82_02580.
* Pyruvate => L-Alanine. L-Alanine + NAD+ + H2O <=> Pyruvate + Ammonia + NADH + H+ (R00396, EC 1.4.1.1). Catalysed by alanine dehydrogenase: BSL82_06705.
* L-Aspartate <=> Oxaloacetate. L-Aspartate + 2-Oxoglutarate <=> Oxaloacetate + L-Glutamate (R00355, EC 2.6.1.1). Catalysed by aspartate aminotransferase: BSL82_08090.
* L-Aspartate => Oxaloacetate. L-Aspartate + H2O + Oxygen <=> Oxaloacetate + Ammonia + Hydrogen peroxide (R00357, EC 1.4.3.16). Catalysed by L-aspartate oxidase: BSL82_11440.
* L-Aspartate <=> L-Asparagine. ATP + L-Aspartate + L-Glutamine + H2O <=> AMP + Diphosphate + L-Asparagine + L-Glutamate (R00578, EC 6.3.5.4). Catalysed by asparagine synthase (glutamine-hydrolysing): BSL82_03125.
* L-Aspartate => N6-(1,2-Dicarboxyethyl)-AMP. GTP + IMP + L-Aspartate <=> GDP + Orthophosphate + N6-(1,2-Dicarboxyethyl)-AMP (R01135, EC 6.3.4.4). Catalysed by adenylosuccinate synthase: BSL82_00295.
* N6-(1,2-Dicarboxyethyl)-AMP => Fumarate. N6-(1,2-Dicarboxyethyl)-AMP <=> Fumarate + AMP (R01083, EC 4.3.2.2). Catalysed by adenylosuccinate lyase: BSL82_12735.
* L-Aspartate => N-Carbamoyl-L-aspartate. Carbamoyl phosphate + L-Aspartate <=> Orthophosphate + N-Carbamoyl-L-aspartate (R01397, EC 2.1.3.2). Catalysed by aspartate carbamoyltransferase catalytic subunit: BSL82_03985.
* L-Aspartate => N-(L-Arginino)succinate. ATP + L-Citrulline + L-Aspartate <=> AMP + Diphosphate + N-(L-Arginino)succinate (R01954, EC 6.3.4.5). Catalysed by argininosuccinate synthase: BSL82_12275.
* N-(L-Arginino)succinate => Fumarate. N-(L-Arginino)succinate <=> Fumarate + L-Arginine (R01086, EC 4.3.2.1). Catalysed by argininosuccinate lyase: BSL82_12435.

## Compounds on the reference map, across all species
Ammonia; Pyruvate; L-Glutamate; 2-Oxoglutarate; Oxaloacetate; L-Alanine; Succinate; L-Aspartate; L-Glutamine; Fumarate; L-Asparagine; Citrate; Carbamoyl phosphate; Succinate semialdehyde; 4-Aminobutanoate; D-Glucosamine 6-phosphate; D-Aspartate; N-Carbamoyl-L-aspartate; 2-Oxoglutaramate; N-Acetyl-L-aspartate; 2-Oxosuccinamate; 5-Phosphoribosylamine; N-(L-Arginino)succinate; N6-(1,2-Dicarboxyethyl)-AMP; (S)-1-Pyrroline-5-carboxylate; N-Acetylaspartylglutamate; beta-Citryl-L-glutamate; N-Acetylaspartylglutamylglutamate

## Related pathways
* Glycolysis / Gluconeogenesis; Citrate cycle (TCA cycle); Arginine biosynthesis; Purine metabolism; Pyrimidine metabolism; Glycine, serine and threonine metabolism; Monobactam biosynthesis; Lysine biosynthesis; Arginine and proline metabolism; Histidine metabolism; beta-Alanine metabolism; Cyanoamino acid metabolism; D-Amino acid metabolism; Glutathione metabolism; Amino sugar and nucleotide sugar metabolism; Pyruvate metabolism; Glyoxylate and dicarboxylate metabolism; Butanoate metabolism; C5-Branched dibasic acid metabolism; Nicotinate and nicotinamide metabolism; Pantothenate and CoA biosynthesis; Porphyrin metabolism; Nitrogen metabolism
